Pathway: Glycosphingolipid biosynthesis - lacto and neolacto series - Epinephelus fuscoguttatus (brown-marbled grouper)
KEGG pathway efo00601
Organism: Epinephelus fuscoguttatus (brown-marbled grouper) (Eukaryotes > Animals > Fishes > other Teleostei)
Genes are placed on KEGG's reference pathway by orthology. The organism may not use every step.
Class: Metabolism > Glycan biosynthesis and metabolism

[Glycosphingolipid biosynthesis, lacto-series, LacCer => Lc4Cer (module M00070, complete in this genome)]
(1) Lactosylceramide => Lc3Cer. UDP-N-acetyl-D-glucosamine + Lactosylceramide <=> UDP + Lc3Cer (R05971, EC 2.4.1.206). Catalysed by beta-1,3-N-acetylglucosaminyltransferase 5: 125895888, b3gnt5b (125902230).
(2) Lc3Cer => Lc4Cer. UDP-D-galactose + Lc3Cer <=> UDP + Lc4Cer (R06006, EC 2.4.1.86). Catalysed by beta-1,3-galactosyltransferase 1: 125885143, b3galt1b (125900225); beta-1,3-galactosyltransferase 2: 125895049.

[Further reactions]
  Lc3Cer => Paragloboside. UDP-D-galactose + Lc3Cer <=> UDP + Paragloboside (R05977, EC 2.4.1.275, 2.4.1.-). Catalysed by beta-1,4-galactosyltransferase 1: 125881893, 125881895, 125881896, 125881897, 125881898, 125882295, b4galt1l (125894959); beta-1,4-galactosyltransferase 2: b4galt2 (125902156); beta-1,4-galactosyltransferase 3: b4galt3 (125891348), si:dkey-199f5.8 (125892903); beta-1,4-galactosyltransferase 4: b4galt4 (125897803).
  Lc4Cer => 3'-isoLM1. CMP-N-acetylneuraminate + Lc4Cer <=> CMP + 3'-isoLM1 (R06153, EC 2.4.3.6). Catalysed by N-acetyllactosaminide alpha-2,3-sialyltransferase (sialyltransferase 6): st3gal3b (125902592); beta-galactoside alpha-2,3-sialyltransferase (sialyltransferase 4C): st3gal4 (125888671).
  Paragloboside => nLc5Cer. UDP-N-acetyl-D-glucosamine + Paragloboside <=> UDP + nLc5Cer (R05975, EC 2.4.1.149). Catalysed by N-acetyllactosaminide beta-1,3-N-acetylglucosaminyltransferase: b3gnt2a (125886373), si:dkey-160o24.3 (125894843), b3gnt2b (125903662), si:dkey-175m17.6 (125905582).
  nLc5Cer => nLc6Cer. UDP-D-galactose + nLc5Cer <=> UDP + nLc6Cer (R06033, EC 2.4.1.-). Catalysed by beta-1,4-galactosyltransferase 1: 125881893, 125881895, 125881896, 125881897, 125881898, 125882295, b4galt1l; beta-1,4-galactosyltransferase 3: b4galt3, si:dkey-199f5.8; beta-1,4-galactosyltransferase 4: b4galt4.
  nLc6Cer => nLc7Cer. UDP-N-acetyl-D-glucosamine + nLc6Cer <=> UDP + nLc7Cer (R05974, EC 2.4.1.149). Catalysed by N-acetyllactosaminide beta-1,3-N-acetylglucosaminyltransferase: b3gnt2a, si:dkey-160o24.3, b3gnt2b, si:dkey-175m17.6.
  VI2Fuc-nLc6 => (Gal)3 (Glc)1 (GlcNAc)2 (LFuc)2 (Cer)1. GDP-L-fucose + VI2Fuc-nLc6 <=> GDP + G00081 (R06076, EC 2.4.1.152). Catalysed by 4-galactosyl-N-acetylglucosaminide 3-alpha-L-fucosyltransferase: fut9a (125901397); galactoside alpha-1,3-fucosyltransferase 4: 125889423.
  (Gal)3 (Glc)1 (GlcNAc)2 (LFuc)2 (Cer)1 => Trifucosyl Lewis y. GDP-L-fucose + G00081 <=> GDP + Trifucosyl Lewis y (R06227, EC 2.4.1.152, 2.4.1.-). Catalysed by 4-galactosyl-N-acetylglucosaminide 3-alpha-L-fucosyltransferase: fut9a; galactoside alpha-1,3-fucosyltransferase 4: 125889423.
  nLc6Cer => V3Fuc-nLc6Cer. GDP-L-fucose + nLc6Cer <=> GDP + V3Fuc-nLc6Cer (R06038, EC 2.4.1.152, 2.4.1.-). Catalysed by 4-galactosyl-N-acetylglucosaminide 3-alpha-L-fucosyltransferase: fut9a; galactoside alpha-1,3-fucosyltransferase 4: 125889423.
  V3Fuc-nLc6Cer => V3Fuc,III3Fuc-nLc6Cer. GDP-L-fucose + V3Fuc-nLc6Cer <=> GDP + V3Fuc,III3Fuc-nLc6Cer (R06221, EC 2.4.1.152, 2.4.1.-). Catalysed by 4-galactosyl-N-acetylglucosaminide 3-alpha-L-fucosyltransferase: fut9a; galactoside alpha-1,3-fucosyltransferase 4: 125889423.
  nLc6Cer => III3Fuc-nLc6Cer. GDP-L-fucose + nLc6Cer <=> GDP + III3Fuc-nLc6Cer (R06230, EC 2.4.1.152, 2.4.1.-). Catalysed by 4-galactosyl-N-acetylglucosaminide 3-alpha-L-fucosyltransferase: fut9a; galactoside alpha-1,3-fucosyltransferase 4: 125889423.
  IV2Fuc-nLc4Cer => III3,IV2Fuc-nLc4Cer. GDP-L-fucose + IV2Fuc-nLc4Cer <=> GDP + III3,IV2Fuc-nLc4Cer (R06095, EC 2.4.1.152, 2.4.1.-). Catalysed by 4-galactosyl-N-acetylglucosaminide 3-alpha-L-fucosyltransferase: fut9a; galactoside alpha-1,3-fucosyltransferase 4: 125889423.
  Paragloboside => III3Fuc-nLc4Cer. GDP-L-fucose + Paragloboside <=> GDP + III3Fuc-nLc4Cer (R06025, EC 2.4.1.152, 2.4.1.-). Catalysed by 4-galactosyl-N-acetylglucosaminide 3-alpha-L-fucosyltransferase: fut9a; galactoside alpha-1,3-fucosyltransferase 4: 125889423.
  Sialyl-3-paragloboside => 3',8'-LD1. CMP-N-acetylneuraminate + Sialyl-3-paragloboside <=> CMP + 3',8'-LD1 (R06032, EC 2.4.3.8). Catalysed by alpha-N-acetylneuraminate alpha-2,8-sialyltransferase (sialyltransferase 8A): st8sia1 (125882523).
  Sialyl-3-paragloboside => IV3NeuAc,III3Fuc-nLc4Cer. GDP-L-fucose + Sialyl-3-paragloboside <=> GDP + IV3NeuAc,III3Fuc-nLc4Cer (R06075, EC 2.4.1.-). Catalysed by galactoside alpha-1,3-fucosyltransferase 4: 125889423.
  nLc8Cer => (Gal)4 (Glc)1 (GlcNAc)3 (LFuc)1 (Cer)1. GDP-L-fucose + nLc8Cer <=> GDP + G00084 (R06039, EC 2.4.1.152, 2.4.1.-). Catalysed by 4-galactosyl-N-acetylglucosaminide 3-alpha-L-fucosyltransferase: fut9a; galactoside alpha-1,3-fucosyltransferase 4: 125889423.
  (Gal)4 (Glc)1 (GlcNAc)3 (LFuc)1 (Cer)1 => (Gal)4 (Glc)1 (GlcNAc)3 (LFuc)2 (Cer)1. GDP-L-fucose + G00084 <=> GDP + G00085 (R06222, EC 2.4.1.152, 2.4.1.-). Catalysed by 4-galactosyl-N-acetylglucosaminide 3-alpha-L-fucosyltransferase: fut9a; galactoside alpha-1,3-fucosyltransferase 4: 125889423.
  (Gal)4 (Glc)1 (GlcNAc)3 (LFuc)2 (Cer)1 => (Gal)4 (Glc)1 (GlcNAc)3 (LFuc)3 (Cer)1. GDP-L-fucose + G00085 <=> GDP + G00086 (R06224, EC 2.4.1.152, 2.4.1.-). Catalysed by 4-galactosyl-N-acetylglucosaminide 3-alpha-L-fucosyltransferase: fut9a; galactoside alpha-1,3-fucosyltransferase 4: 125889423.

[Modules complete in this genome]
  Glycosphingolipid biosynthesis, lacto-series, LacCer => Lc4Cer (M00070)
  Glycosphingolipid biosynthesis, neolacto-series, LacCer => nLc4Cer (M00071)
